4 hydroxyphenylacetate catabolism in Actinomadura macra NBRC 14102
Subsystem of EMBL GEMs Actinomadura macra NBRC 14102, a genome-scale metabolic model of Actinomadura macra NBRC 14102. It holds 5 reactions and 6 genes.
The model file names no subsystems; reactions are grouped by the subsystem or pathway that their identifiers have in BiGG, VMH, KEGG or MetaCyc, so a group may be only a fragment of its pathway.

- Flavin adenine dinucleotide reduced + O2 + 4-Hydroxyphenylacetate -> Flavin adenine dinucleotide oxidized + H2O + 3-4-Dihydroxyphenylacetate in the cytosol. 4 hydroxyphenylacetate 3 monooxygenase FADH2 (EC 1.14.14.9), encoded by WP_067460855.1.
- O2 + 3-4-Dihydroxyphenylacetate -> H+ + 2-Hydroxy-5-carboxymethylmuconate-Semialdehyde in the cytosol. 3 4 dihydroxyphenylacetate 2 3 dioxygenase (EC 1.13.11.15), encoded by WP_067461135.1.
- H2O + Nicotinamide adenine dinucleotide + 2-Hydroxy-5-carboxymethylmuconate-Semialdehyde -> 2 H+ + Nicotinamide adenine dinucleotide - reduced + 5-Carboxymethyl-2-hydroxymuconate in the cytosol. 4 carboxy 2 hydroxymuconate 6 semialdehyde dehydrogenase (EC 1.2.1.60), encoded by WP_067456306.1 or WP_067469111.1.
- H+ + Nicotinamide adenine dinucleotide - reduced + O2 + 4-Hydroxyphenylacetate -> H2O + Nicotinamide adenine dinucleotide + 3-4-Dihydroxyphenylacetate in the cytosol. 4 hydroxyphenylacetate 3 monooxygenase nadh (EC 1.14.14.9), encoded by WP_067460855.1.
- H+ + 5-Carboxy-2-oxohept-3-enedioate -> CO2 + 2-Hydroxyhepta-2-4-dienedioate in the cytosol. 5 carboxy 2 oxohept 3 enedioate decarboxylation, encoded by WP_067458483.1 or WP_067469196.1.